phosphatidate metabolism, as a signaling molecule

Organism: Zea mays HP301
Source: MaizeGDB_E2P2_HP301 E2P2 pathway table (computationally predicted pathway/genome database)

Reaction steps:
1. a 1,2-diacyl-sn-glycerol 3-diphosphate + H2O => a phosphatidate + phosphate + H+ (EC 3.6.1.75; RXN-11277)
   no enzyme is linked to this step in the database
   follows step 5
2. a 1-phosphatidyl-1D-myo-inositol 4,5-bisphosphate + H2O => a 1,2-diacyl-sn-glycerol + D-myo-inositol (1,4,5)-trisphosphate + H+ (EC 3.1.4.11; 3.1.4.11-RXN)
   enzyme: phosphoinositide phospholipase C, encoded by Zm00027ab013810, Zm00027ab112560, Zm00027ab233220, Zm00027ab233230, Zm00027ab399420
3. ATP + a 1,2-diacyl-sn-glycerol => H+ + a phosphatidate + ADP (EC 2.7.1.107; DIACYLGLYKIN-RXN)
   enzyme: diacylglycerol kinase (ATP), encoded by Zm00027ab001970, Zm00027ab013200, Zm00027ab020230, Zm00027ab020720, Zm00027ab029920, Zm00027ab069740, Zm00027ab087620, Zm00027ab102670, Zm00027ab153290, Zm00027ab202990, Zm00027ab261840, Zm00027ab321800, Zm00027ab417200, Zm00027ab418840, Zm00027ab419070
4. a phosphatidylcholine + H2O => a phosphatidate + choline + H+ (EC 3.1.4.4; PHOSCHOL-RXN)
   enzyme: phospholipase D, encoded by Zm00027ab001480, Zm00027ab018940, Zm00027ab021480, Zm00027ab097690, Zm00027ab100390, Zm00027ab104620, Zm00027ab123540, Zm00027ab182510, Zm00027ab234340, Zm00027ab234350, Zm00027ab240710, Zm00027ab280260, Zm00027ab288330, Zm00027ab291000, Zm00027ab336540, Zm00027ab339400, Zm00027ab341650, Zm00027ab343960, Zm00027ab344600, Zm00027ab365510, Zm00027ab391450, Zm00027ab397690
5. a phosphatidate + ATP <=> a 1,2-diacyl-sn-glycerol 3-diphosphate + ADP (EC 2.7.4; RXN-13336)
   no enzyme is linked to this step in the database
   follows step 1, 3

Genes (42): Zm00027ab013810, Zm00027ab112560, Zm00027ab233220, Zm00027ab233230, Zm00027ab399420, Zm00027ab001970, Zm00027ab013200, Zm00027ab020230, Zm00027ab020720, Zm00027ab029920, Zm00027ab069740, Zm00027ab087620, Zm00027ab102670, Zm00027ab153290, Zm00027ab202990, Zm00027ab261840, Zm00027ab321800, Zm00027ab417200, Zm00027ab418840, Zm00027ab419070, Zm00027ab001480, Zm00027ab018940, Zm00027ab021480, Zm00027ab097690, Zm00027ab100390, Zm00027ab104620, Zm00027ab123540, Zm00027ab182510, Zm00027ab234340, Zm00027ab234350, Zm00027ab240710, Zm00027ab280260, Zm00027ab288330, Zm00027ab291000, Zm00027ab336540, Zm00027ab339400, Zm00027ab341650, Zm00027ab343960, Zm00027ab344600, Zm00027ab365510, Zm00027ab391450, Zm00027ab397690

Identifier: PWY-7039
Synonyms: PA metabolism
Pathway class: Phospholipid Biosynthesis
Evidence in the reference record: computational

Summary (from the reference record of this pathway):
Phosphatidate (PA) is an intermediate in structural lipid biosynthesis (see phospholipid biosynthesis II and triacylglycerol biosynthesis). PA has also emerged as an important second messenger in plants as it was known for animals. In plants, PA is rapidly and transiently generated in response to a number of biotic (pathogens) and abiotic (such as cold and salt stress) stimulates (reviewed in [PMID 16023886]). Using a so-called differential labeling method, it was shown that there are two pathways, the phospholipase C and diacylglycerol kinase pathway (PLC pathway), and the phospholipase D pathway (PLD pathway), that generate PA as a signaling molecule in response to environmental signals (reviewed in [PMID 19394438]). In the PLC pathway, phosphatidylinositol-4,5-bisphosphate, derived from phosphatidylinositol, is converted to diacylglycerol which is rapidly phosphorylated to PA. In the PLD pathway, PA is directly formed from structural lipid phosphatidylcholine. The two pathways are differentially activated in response to different stimulates [PMID 16023886]. Once formed, PA can be further converted to diacylglycerol pyrophosphate (DGPP) by PA kinase (reviewed in [PMID 16469533]). This is a possible mechanism in PA attenuation. Interestingly, mammals do not seem to have PA kinase activity.
